Organism: Aspergillus alliaceus. Proteins placed by automatic annotation (unreviewed entries).

Member: adenylyl-sulfate kinase (EC 2.7.1.25); sulfate adenylyltransferase (EC 2.7.7.4). Genes: MET3 (ETB97_000588, A0A5N7CMC0)
  adenosine 5'-phosphosulfate + ATP = 3'-phosphoadenylyl sulfate + ADP + H(+) [RHEA:24152]
  sulfate + ATP + H(+) = adenosine 5'-phosphosulfate + diphosphate [RHEA:18133]

Pathway: sulfate assimilation (sulfur metabolism) in Aspergillus alliaceus.
